MapMan bin: Protein homeostasis > ubiquitin-proteasome system > ubiquitin-fold protein conjugation > ubiquitin conjugation (ubiquitylation) > ubiquitin-ligase E3 activities
Species: Glycine max
Database: MapMan bin assignment (MapMan store resource 533)
Identifier: 19.2.2.1.4
Parent bin: Protein homeostasis > ubiquitin-proteasome system > ubiquitin-fold protein conjugation > ubiquitin conjugation (ubiquitylation)
Child terms with annotated genes: Protein homeostasis > ubiquitin-proteasome system > ubiquitin-fold protein conjugation > ubiquitin conjugation (ubiquitylation) > ubiquitin-ligase E3 activities > HECT-type E3 ligase activities (20); Protein homeostasis > ubiquitin-proteasome system > ubiquitin-fold protein conjugation > ubiquitin conjugation (ubiquitylation) > ubiquitin-ligase E3 activities > U-Box E3 ligase activities (94); Protein homeostasis > ubiquitin-proteasome system > ubiquitin-fold protein conjugation > ubiquitin conjugation (ubiquitylation) > ubiquitin-ligase E3 activities > RING-domain E3 ligase activities (410); Protein homeostasis > ubiquitin-proteasome system > ubiquitin-fold protein conjugation > ubiquitin conjugation (ubiquitylation) > ubiquitin-ligase E3 activities > RBR-type E3 ligase activities (24)

Protein homeostasis > ubiquitin-proteasome system > ubiquitin-fold protein conjugation > ubiquitin conjugation (ubiquitylation) > ubiquitin-ligase E3 activities > HECT-type E3 ligase activities (20):
LOC100527169, LOC100776303, LOC100777899, LOC100783336, LOC100787467, LOC100788161, LOC100789233, LOC100789933, LOC100791450, LOC100793534, LOC100796470, LOC100798530, LOC100801545, LOC100801584, LOC100802630, LOC100804501, LOC100805744, LOC100812184, LOC100818972, LOC100819012

Protein homeostasis > ubiquitin-proteasome system > ubiquitin-fold protein conjugation > ubiquitin conjugation (ubiquitylation) > ubiquitin-ligase E3 activities > U-Box E3 ligase activities (94):
- glyma.02g196200
- glyma.02g196300
- glyma.04g140100
- glyma.12g095100
- glyma.u006800
- glyma.u008400
- glyma.u009600
- LOC100775550 (U-box domain-containing protein 5)
- LOC100775869 (U-box domain-containing protein 40)
- LOC100776107 (U-box domain-containing protein 30)
- LOC100776534 (U-box domain-containing protein 9)
- LOC100777031 (U-box domain-containing protein 9)
- LOC100777452 (U-box domain-containing protein 14)
- LOC100777715 (U-box domain-containing protein 4)
- LOC100778012 (E3 ubiquitin-protein ligase PUB23-like)
- LOC100778547 (E3 ubiquitin-protein ligase PUB23-like)
- LOC100778730 (U-box domain-containing protein 26)
- LOC100779827 (U-box domain-containing protein 30)
- LOC100781196 (U-box domain-containing protein 27)
- LOC100781741 (U-box domain-containing protein 30)
- LOC100782215 (U-box domain-containing protein 3)
- LOC100783271 (U-box domain-containing protein 7)
- LOC100783638 (U-box domain-containing protein 44)
- LOC100783749 (U-box domain-containing protein 17)
- LOC100784564 (U-box domain-containing protein 38)
- LOC100784832 (U-box domain-containing protein 16)
- LOC100785092 (U-box domain-containing protein 30)
- LOC100785598 (E3 ubiquitin-protein ligase PUB23)
- LOC100786235 (U-box domain-containing protein 28)
- LOC100786877 (E3 ubiquitin-protein ligase PUB23)
- LOC100787128 (U-box domain-containing protein 44)
- LOC100787419 (E3 ubiquitin-protein ligase PUB23)
- LOC100787426 (E3 ubiquitin-protein ligase PUB24)
- LOC100787869 (U-box domain-containing protein 19)
- LOC100789746 (U-box domain-containing protein 44)
- LOC100790182 (U-box domain-containing protein 21)
- LOC100791453 (U-box domain-containing protein 44)
- LOC100791627 (U-box domain-containing protein 5)
- LOC100794099 (U-box domain-containing protein 45)
- LOC100794340 (U-box domain-containing protein 21)
- LOC100794660 (U-box domain-containing protein 4)
- LOC100795816 (U-box domain-containing protein 19)
- LOC100795913 (U-box domain-containing protein 20)
- LOC100796519 (E3 ubiquitin-protein ligase CHIP)
- LOC100796783 (U-box domain-containing protein 6-like)
- LOC100797201 (U-box domain-containing protein 14)
- LOC100797462 (U-box domain-containing protein 17)
- LOC100797572 (U-box domain-containing protein 5)
- LOC100798587 (E3 ubiquitin-protein ligase CHIP)
- LOC100798675 (U-box domain-containing protein 40)
- LOC100798797 (U-box domain-containing protein 14)
- LOC100798951 (U-box domain-containing protein 5)
- LOC100799627 (U-box domain-containing protein 27)
- LOC100799969 (U-box domain-containing protein 44)
- LOC100800966 (U-box domain-containing protein)
- LOC100801033 (U-box domain-containing protein 27)
- LOC100803878 (U-box domain-containing protein 30)
- LOC100804344 (U-box domain-containing protein 45)
- LOC100804684 (U-box domain-containing protein 3)
- LOC100805405 (U-box domain-containing protein 16)
- LOC100806132 (U-box domain-containing protein 9)
- LOC100806619 (U-box domain-containing protein 9)
- LOC100808281 (U-box domain-containing protein 30)
- LOC100808586 (E3 ubiquitin-protein ligase PUB23)
- LOC100809123 (E3 ubiquitin-protein ligase PUB22)
- LOC100809408 (U-box domain-containing protein 9)
- LOC100809839 (E3 ubiquitin-protein ligase PUB22)
- LOC100810176 (U-box domain-containing protein 26)
- LOC100810963 (U-box domain-containing protein 18)
- LOC100811123 (U-box domain-containing protein 11)
- LOC100811153 (U-box domain-containing protein 17)
- LOC100811250 (U-box domain-containing protein 4)
- LOC100811258 (E3 ubiquitin-protein ligase PUB22)
- LOC100811783 (U-box domain-containing protein 28)
- LOC100811969 (E3 ubiquitin-protein ligase PUB22)
- LOC100812160 (U-box domain-containing protein 13)
- LOC100813786 (U-box domain-containing protein 4)
- LOC100814944 (U-box domain-containing protein 6)
- LOC100815075 (U-box domain-containing protein 38)
- LOC100815448 (U-box domain-containing protein 11)
- LOC100815575 (U-box domain-containing protein 13)
- LOC100815928 (U-box domain-containing protein 44)
- LOC100816457 (U-box domain-containing protein 30)
- LOC100816935 (U-box domain-containing protein 44)
- LOC100817070 (U-box domain-containing protein 17)
- LOC100817623 (U-box domain-containing protein 21)
- LOC100818273 (U-box domain-containing protein 43)
- LOC102659538 (U-box domain-containing protein 44)
- LOC102659945 (U-box domain-containing protein 44)
- LOC102664566 (U-box domain-containing protein 44)
- LOC106796555 (E3 ubiquitin-protein ligase CHIP)
- LOC121172605 (U-box domain-containing protein 13)
- LOC548086 (syringolide-induced protein 13-1-1)
- PUB8 (E3 ubiquitin-protein ligase PUB8)

Protein homeostasis > ubiquitin-proteasome system > ubiquitin-fold protein conjugation > ubiquitin conjugation (ubiquitylation) > ubiquitin-ligase E3 activities > RING-domain E3 ligase activities (410):
glyma.02g106400, glyma.02g108300, glyma.02g276700, glyma.04g039700, glyma.04g141200, glyma.05g013200, glyma.05g044700, glyma.05g175400, glyma.06g113900, glyma.06g118400, glyma.06g129000, glyma.08g001500, glyma.08g332300, glyma.09g253400, glyma.10g036000, glyma.11g172300, glyma.11g246300, glyma.14g108300, glyma.16g203500, glyma.17g016900, glyma.17g240900, glyma.19g124300, glyma.20g194600, LOC100305612, LOC100306109,
LOC100306465, LOC100306666, LOC100499984, LOC100499999, LOC100500061, LOC100500261, LOC100500299, LOC100526881, LOC100527094, LOC100527126, LOC100527142, LOC100527488, LOC100775217, LOC100775286, LOC100775512, LOC100775523, LOC100775815, LOC100776002, LOC100776124, LOC100776501, LOC100776516, LOC100776832, LOC100777100, LOC100777140, LOC100777158,
LOC100777215, LOC100777284, LOC100777318, LOC100777787, LOC100777829, LOC100778633, LOC100778728, LOC100778869, LOC100778919, LOC100779069, LOC100779105, LOC100779396, LOC100779674, LOC100779678, LOC100779757, LOC100779793, LOC100780127, LOC100780140, LOC100780265, LOC100780416, LOC100780426, LOC100780540, LOC100780643, LOC100780686, LOC100780991,
LOC100781022, LOC100781245, LOC100781461, LOC100781566, LOC100781706, LOC100782225, LOC100782532, LOC100782610, LOC100782764, LOC100782827, LOC100783014, LOC100783072, LOC100783117, LOC100783358, LOC100783688, LOC100783823, LOC100783831, LOC100783915, LOC100784143, LOC100784364, LOC100784504, LOC100784575, LOC100784696, LOC100784713, LOC100784822,
LOC100784876, LOC100785166, LOC100785289, LOC100785290, LOC100785460, LOC100785491, LOC100785559, LOC100785638, LOC100785921, LOC100785943, LOC100786013, LOC100786054, LOC100786109, LOC100786183, LOC100786373, LOC100786701, LOC100786708, LOC100786769, LOC100787033, LOC100787206, LOC100787213, LOC100787242, LOC100787273, LOC100787292, LOC100787383,
LOC100787418, LOC100787523, LOC100787934, LOC100787963, LOC100788108, LOC100788837, LOC100789014, LOC100789020, LOC100789032, LOC100789166, LOC100789228, LOC100789309, LOC100789461, LOC100789620, LOC100789769, LOC100789854, LOC100789990, LOC100790153, LOC100790202, LOC100790337, LOC100790422, LOC100790497, LOC100790744, LOC100790800, LOC100790937,
LOC100790975, LOC100791140, LOC100791316, LOC100791354, LOC100791383, LOC100791390, LOC100791501, LOC100791545, LOC100791833, LOC100792020, LOC100792038, LOC100792260, LOC100792267, LOC100792304, LOC100792365, LOC100792687, LOC100792734, LOC100792799, LOC100792874, LOC100793172, LOC100793230, LOC100793332, LOC100793457, LOC100793886, LOC100793907,
LOC100794016, LOC100794083, LOC100794086, LOC100794088, LOC100794143, LOC100794211, LOC100794298, LOC100794554, LOC100794581, LOC100794614, LOC100794688, LOC100794749, LOC100794750, LOC100794927, LOC100794979, LOC100795210, LOC100795347, LOC100795425, LOC100795579, LOC100795608, LOC100795900, LOC100795904, LOC100796057, LOC100796149, LOC100796324,
LOC100796610, LOC100796991, LOC100797029, LOC100797283, LOC100797332, LOC100797347, LOC100797420, LOC100797512, LOC100797586, LOC100797651, LOC100797881, LOC100797917, LOC100797923, LOC100798107, LOC100798208, LOC100798415, LOC100798563, LOC100798816, LOC100799137, LOC100799346, LOC100799478, LOC100799565, LOC100799697, LOC100799878, LOC100800058,
LOC100800105, LOC100800161, LOC100800429, LOC100800433, LOC100800505, LOC100800611, LOC100800642, LOC100800734, LOC100800745, LOC100800859, LOC100800933, LOC100801215, LOC100801375, LOC100801551, LOC100801725, LOC100802200, LOC100802379, LOC100802452, LOC100802567, LOC100802706, LOC100803002, LOC100803177, LOC100803207, LOC100803211, LOC100803226,
LOC100803252, LOC100803278, LOC100803569, LOC100803627, LOC100803881, LOC100804758, LOC100804862, LOC100804867, LOC100804962, LOC100805014, LOC100805050, LOC100805154, LOC100805696, LOC100805705, LOC100805815, LOC100805848, LOC100805963, LOC100805974, LOC100806115, LOC100806499, LOC100806554, LOC100806609, LOC100806950, LOC100806994, LOC100807061,
LOC100807227, LOC100807292, LOC100807324, LOC100807331, LOC100807343, LOC100807397, LOC100807641, LOC100807729, LOC100807741, LOC100807783, LOC100807785, LOC100807828, LOC100808028, LOC100808066, LOC100808448, LOC100808567, LOC100808611, LOC100808808, LOC100809014, LOC100809024, LOC100809056, LOC100809368, LOC100809593, LOC100809606, LOC100809811,
LOC100809850, LOC100809883, LOC100810195, LOC100810553, LOC100810573, LOC100810865, LOC100811099, LOC100811308, LOC100811330, LOC100811410, LOC100811423, LOC100811549, LOC100811776, LOC100811799, LOC100811800, LOC100811939, LOC100812023, LOC100812055, LOC100812120, LOC100812246, LOC100812364, LOC100812518, LOC100812651, LOC100812709, LOC100812809,
LOC100812839, LOC100812940, LOC100812969, LOC100812998, LOC100813129, LOC100813190, LOC100813224, LOC100813311, LOC100813341, LOC100813670, LOC100813674, LOC100813966, LOC100814293, LOC100814384, LOC100814602, LOC100814783, LOC100814827, LOC100815043, LOC100815196, LOC100815505, LOC100815566, LOC100815599, LOC100815923, LOC100815936, LOC100815982,
LOC100816136, LOC100816142, LOC100816238, LOC100816519, LOC100816668, LOC100816864, LOC100816939, LOC100817079, LOC100817526, LOC100817542, LOC100817628, LOC100817751, LOC100817758, LOC100817871, LOC100818135, LOC100818286, LOC100818374, LOC100818439, LOC100818517, LOC100818686, LOC100818715, LOC100819010, LOC100819098, LOC100819267, LOC100819514,
LOC100819516, LOC100819587, LOC100819656, LOC100819729, LOC100819874, LOC100819907, LOC100820042, LOC100820268, LOC100820322, LOC100820356, LOC100820578, LOC102659826, LOC102660020, LOC102660592, LOC102662435, LOC102663718, LOC102665105, LOC102665377, LOC102665617, LOC102665712, LOC102665763, LOC102666002, LOC102667137, LOC102667611, LOC102667755,
LOC106794135, LOC106796723, LOC106798527, LOC112997685, LOC113000756, LOC121172634, LOC121172638, LOC121175179, LOC547939, RFP1

Protein homeostasis > ubiquitin-proteasome system > ubiquitin-fold protein conjugation > ubiquitin conjugation (ubiquitylation) > ubiquitin-ligase E3 activities > RBR-type E3 ligase activities (24):
- ARI7 (ariadne A subfamily protein ARI7)
- RTRP5 (RING/U-box superfamily protein)
- LOC100783343 (probable E3 ubiquitin-protein ligase ARI2)
- LOC100816161 (E3 ubiquitin-protein ligase RNF144A)
- LOC100815626 (probable E3 ubiquitin-protein ligase ARI10)
- HELRP (ATP-dependent RNA helicase DEAH12, chloroplastic)
- LOC102668873 (E3 ubiquitin-protein ligase RNF14)
- glyma.11g177200
- RTRP2 (probable E3 ubiquitin-protein ligase rbrA-like protein)
- ARI1 (putative E3 ubiquitin-protein ligase ARI1)
- glyma.16g012800
- glyma.18g064600
- LOC100801350 (probable E3 ubiquitin-protein ligase ARI8)
- LOC100500662 (RWD, IBR and zinc finger domain-containing protein)
- ARI3 (putative E3 ubiquitin-protein ligase ARI3)
- LOC100810427 (probable E3 ubiquitin-protein ligase ARI7)
- LOC100806464 (ATP-dependent RNA helicase DEAH12, chloroplastic)
- RTRP3 (reverse transcriptase-like domain-containing RBR protein)
- LOC102662752 (E3 ubiquitin-protein ligase RNF14)
- ARI2 (putative E3 ubiquitin-protein ligase ARI2)
- LOC100803898 (probable E3 ubiquitin-protein ligase rbrA)
- RTRP4 (reverse transcriptase-like domain-containing RBR protein)
- glyma.u020800
- glyma.11g177300
